Organism: Medicago truncatula
Source: MapMan bin assignment (PLAZA 5.0)

Genes assigned to this bin (2):
- Medtr2g099510
- Medtr4g125700

MapMan bin: Amino acid metabolism > biosynthesis > aspartate family > aspartate-derived amino acids > threonine > threonine synthase
Identifier: 4.1.2.2.7.1
Parent bin: Amino acid metabolism > biosynthesis > aspartate family > aspartate-derived amino acids > threonine
